Peptidoglycan biosynthesis in Candidatus Lachnocurva vaginae
Subsystem of 699240.12 (emmamglass/PATHGENN), a genome-scale metabolic model of Candidatus Lachnocurva vaginae. It holds 7 reactions and 7 genes.
The model file names no subsystems; reactions are grouped by the subsystem or pathway that their identifiers have in BiGG, VMH, KEGG or MetaCyc, so a group may be only a fragment of its pathway.
The model names genes by KEGG entries, such as bhan:CGC63_05675. These are probably homologs, not this organism's own genes.

reaction | equation | compartment | EC | gene rule | PMID
rxn03901_c: Undecaprenyl-diphosphate phosphohydrolase | Bactoprenyl diphosphate + H2O => Phosphate + 2 H+ + Undecaprenylphosphate | cytosol | 3.6.1.27 | bhan:CGC63_05675 | -
rxn03903_c: Udpmurac(Oyl-L-Ala-D-Gamma-Glu-L-Lys-D-Ala-D-Ala):Undecaprenyl-Phosphate Phospho-N-Acetylmuramoyl-Pentapeptide-Transferase | Undecaprenylphosphate + UDPMurAc(oyl-L-Ala-D-gamma-Glu-L-Lys-D-Ala-D-Ala) <=> MurAc(oyl-L-Ala-D-gamma-Glu-L-Lys-D-Ala-D-Ala)-diphospho- undecaprenol + UMP | cytosol | 2.7.8.13 | rix:RO1_11510 | -
rxn03904_c: Udp-N-Acetylmuramoyl-L-Alanyl-Gamma-D-Glutamyl-Meso-2,6-Diaminopimeloyl-D-Alanyl-D-Alanine:Undecaprenyl-Phosphate Phospho-N-Acetylmuramoyl-Pentapeptide-Transferase | UDP-N-acetylmuramoyl-L-alanyl-D-glutamyl-6-carboxy-L-lysyl-D-alanyl- D-alanine + Undecaprenylphosphate <=> Undecaprenyl-diphospho-N-acetylmuramoyl-L-alanyl-D-glutamyl-meso-2-6-diaminopimeloyl-D-alanyl-D-alanine + UMP | cytosol | 2.7.8.13 | rix:RO1_11510 | -
rxn03408_c: Udp-N-Acetyl-D-Glucosamine:Undecaprenyl-Diphospho-N-Acetylmuramoyl-L-Alanyl-Gamma-D-Glutamyl-Meso-2,6-Diaminopimeloyl-D-Alanyl-D-Alanine 4-Beta-N-Acetylglucosaminlytransferase | Undecaprenyl-diphospho-N-acetylmuramoyl-L-alanyl-D-glutamyl-meso-2-6-diaminopimeloyl-D-alanyl-D-alanine + UDP-N-acetylglucosamine <=> Undecaprenyl-diphospho-N-acetylmuramoyl--N-acetylglucosamine-L-ala-D-glu-meso-2-6-diaminopimeloyl-D-ala-D-ala + UDP | cytosol | 2.4.1.227 | hsd:SD1D_0057 | -
rxn03933_c: Udp-N-Acetyl-D-Glucosamine:N-Acetyl-Alpha-D-Muramyl(Oyl-L-Ala-Gamma-D-Glu-L-Lys-D-Ala-D-Ala)-Diphosphoundecaprenol 4-Beta-N-Acetylglucosaminlytransferase | UDP-N-acetylglucosamine + MurAc(oyl-L-Ala-D-gamma-Glu-L-Lys-D-Ala-D-Ala)-diphospho- undecaprenol <=> Undecaprenyl-diphospho-N-acetylmuramoyl-(N-acetylglucosamine)-L-alanyl-gamma-D-glutamyl-L-lysyl-D-alanyl-D-alanine + UDP | cytosol | 2.4.1.227 | hsd:SD1D_0057 | -
rxn02009_c: Udp-N-Acetylmuramoyl-L-Alanyl-D-Glutamate:L-Lysine Gamma-Ligase (Adp-Forming) | ATP + L-Lysine + UDP-N-acetylmuramoyl-L-alanyl-D-glutamate => UDP-N-acetylmuramoyl-L-alanyl-D-glutamyl-L-lysine + ADP + Phosphate + H+ | cytosol | 6.3.2.7 | ibu:IB211_00151 | -
rxn03140_c: Udp-N-Acetylmuramoyl-L-Alanyl-D-Glutamyl-L-Lysine:Alanyl-D-Alanine Ligase (Adp-Forming) | UDP-N-acetylmuramoyl-L-alanyl-D-glutamyl-L-lysine + ATP + Ala-Ala <=> UDP-N-acetylmuramoyl-L-alanyl-D-glutamyl-L-lysyl-D-alanyl-D-alanine + ADP + Phosphate + H+ | cytosol | 6.3.2.10 | bhu:bhn_I2615 or halk:CUU95_12670 or net:Neut_0908 | -